L-arginine biosynthesis in Komagataeibacter melaceti

Class: Amino-acid biosynthesis. Proteins placed by automatic annotation (unreviewed entries).

Sub-pathway: N(2)-acetyl-L-ornithine from L-glutamate
Step 1 of 4: amino-acid N-acetyltransferase (EC 2.3.1.1); glutamate N-acetyltransferase (EC 2.3.1.35). Genes: argJ (DY926_08060, A0A371Z0M8)
  L-glutamate + acetyl-CoA = N-acetyl-L-glutamate + CoA + H(+) [RHEA:24292]
  N(2)-acetyl-L-ornithine + L-glutamate = N-acetyl-L-glutamate + L-ornithine [RHEA:15349]
Step 2 of 4: acetylglutamate kinase (EC 2.7.2.8). Genes: argB (DY926_02160, A0A371Z3R4)
  N-acetyl-L-glutamate + ATP = N-acetyl-L-glutamyl 5-phosphate + ADP [RHEA:14629]
Step 3 of 4: N-acetyl-gamma-glutamyl-phosphate reductase (EC 1.2.1.38). Genes: argC (DY926_13905, A0A371YXH3)
  N-acetyl-L-glutamate 5-semialdehyde + phosphate + NADP(+) = N-acetyl-L-glutamyl 5-phosphate + NADPH + H(+) [RHEA:21588]
Step 4 of 4: acetylornithine transaminase (EC 2.6.1.11). Genes: argD (DY926_01950, A0A371Z434)
  N(2)-acetyl-L-ornithine + 2-oxoglutarate = N-acetyl-L-glutamate 5-semialdehyde + L-glutamate [RHEA:18049]

Sub-pathway: carbamoyl phosphate from bicarbonate
Step 1 of 1: carbamoyl-phosphate synthase (glutamine-hydrolyzing) (EC 6.3.5.5). Genes: carA (DY926_07260, A0A371Z120)
  hydrogencarbonate + L-glutamine + 2 ATP + H2O = carbamoyl phosphate + L-glutamate + 2 ADP + phosphate + 2 H(+) [RHEA:18633]
  L-glutamine + H2O = L-glutamate + NH4(+) [RHEA:15889]
Step 1 of 1: carbamoyl-phosphate synthase (glutamine-hydrolyzing) (EC 6.3.5.5); carbamoyl-phosphate synthase (ammonia) (EC 6.3.4.16). Genes: carB (DY926_07265, A0A371Z153)
  hydrogencarbonate + L-glutamine + 2 ATP + H2O = carbamoyl phosphate + L-glutamate + 2 ADP + phosphate + 2 H(+) [RHEA:18633]
  hydrogencarbonate + NH4(+) + 2 ATP = carbamoyl phosphate + 2 ADP + phosphate + 2 H(+) [RHEA:18029]

Sub-pathway: L-arginine from L-ornithine and carbamoyl phosphate
Step 2 of 3: argininosuccinate synthase (EC 6.3.4.5). Genes: argG (DY926_14070, A0A371YXF5)
  L-citrulline + L-aspartate + ATP = 2-(N(omega)-L-arginino)succinate + AMP + diphosphate + H(+) [RHEA:10932]
Step 3 of 3: argininosuccinate lyase (EC 4.3.2.1). Genes: argH (DY926_03250, A0A371Z3E6)
  2-(N(omega)-L-arginino)succinate = fumarate + L-arginine [RHEA:24020]
